Nitrogen metabolism in Leuconostoc fallax KCTC 3537
Subsystem of EMBL GEMs Leuconostoc fallax KCTC 3537, a genome-scale metabolic model of Leuconostoc fallax KCTC 3537. It holds 3 reactions and 1 gene.
The model file names no subsystems; reactions are grouped by the subsystem or pathway that their identifiers have in BiGG, VMH, KEGG or MetaCyc, so a group may be only a fragment of its pathway.

- Allantoin + H2O → Allantoate + H+ in the cytosol. Allantoinase (EC 3.5.2.5), no gene assigned.
- 3 Ubiquinol-8 [cytosol] + 2 H+ [periplasm] + Nitrite [periplasm] → 3 Ubiquinone-8 [cytosol] + 2 H2O [periplasm] + Ammonium [periplasm]. Nitrite Reductase (Ubiquinole-8, periplasm), no gene assigned.
- 2 H+ + H2O + (-)-Ureidoglycolate → CO2 + Glyoxylate + 2 Ammonium in the cytosol. Ureidoglycolate hydrolase (EC 3.5.3.19), encoded by WP_010008523.1.